A KEGG organism pathway
Organism: Morococcus cerebrosus (Prokaryotes > Bacteria > Betaproteobacteria > Morococcus)
Projected from a reference pathway through KEGG orthologs, so not all of it need apply to this organism.

Reaction sequence 1
1) Malonyl-[acyl-carrier protein] => Malonyl-[acp] methyl ester. S-Adenosyl-L-methionine + Malonyl-[acyl-carrier protein] <=> S-Adenosyl-L-homocysteine + Malonyl-[acp] methyl ester (R09543, EC 2.1.1.197). Catalysed by malonyl-CoA O-methyltransferase: MON37_11335.
2) Malonyl-[acp] methyl ester => 3-Ketoglutaryl-[acp] methyl ester. Malonyl-[acp] methyl ester + Malonyl-[acyl-carrier protein] <=> 3-Ketoglutaryl-[acp] methyl ester + CO2 + Acyl-carrier protein (R10115, EC 2.3.1.179). Catalysed by 3-oxoacyl-[acyl-carrier-protein] synthase II: fabF (MON37_00215).
3) 3-Ketoglutaryl-[acp] methyl ester => 3-Hydroxyglutaryl-[acp] methyl ester. 3-Ketoglutaryl-[acp] methyl ester + NADPH + H+ <=> 3-Hydroxyglutaryl-[acp] methyl ester + NADP+ (R10116, EC 1.1.1.100). Catalysed by 3-oxoacyl-[acyl-carrier protein] reductase: fabG (MON37_09135).
4) 3-Hydroxyglutaryl-[acp] methyl ester => Enoylglutaryl-[acp] methyl ester. 3-Hydroxyglutaryl-[acp] methyl ester <=> Enoylglutaryl-[acp] methyl ester + H2O (R10117, EC 4.2.1.59). Catalysed by 3-hydroxyacyl-[acyl-carrier-protein] dehydratase: fabZ (MON37_11015).
5) Enoylglutaryl-[acp] methyl ester => Glutaryl-[acp] methyl ester. Enoylglutaryl-[acp] methyl ester + NADPH + H+ <=> Glutaryl-[acp] methyl ester + NADP+ (R10118, EC 1.3.1.10). Catalysed by enoyl-[acyl-carrier protein] reductase I: fabI (MON37_10580).
6) Glutaryl-[acp] methyl ester => 3-Ketopimeloyl-[acp] methyl ester. Glutaryl-[acp] methyl ester + Malonyl-[acyl-carrier protein] <=> 3-Ketopimeloyl-[acp] methyl ester + CO2 + Acyl-carrier protein (R10119, EC 2.3.1.179). Catalysed by 3-oxoacyl-[acyl-carrier-protein] synthase II: fabF.
7) 3-Ketopimeloyl-[acp] methyl ester => 3-Hydroxypimeloyl-[acp] methyl ester. 3-Ketopimeloyl-[acp] methyl ester + NADPH + H+ <=> 3-Hydroxypimeloyl-[acp] methyl ester + NADP+ (R10120, EC 1.1.1.100). Catalysed by 3-oxoacyl-[acyl-carrier protein] reductase: fabG.
8) 3-Hydroxypimeloyl-[acp] methyl ester => Enoylpimeloyl-[acp] methyl ester. 3-Hydroxypimeloyl-[acp] methyl ester <=> Enoylpimeloyl-[acp] methyl ester + H2O (R10121, EC 4.2.1.59). Catalysed by 3-hydroxyacyl-[acyl-carrier-protein] dehydratase: fabZ.
9) Enoylpimeloyl-[acp] methyl ester => Pimeloyl-[acyl-carrier protein] methyl ester. Enoylpimeloyl-[acp] methyl ester + NADPH + H+ <=> Pimeloyl-[acyl-carrier protein] methyl ester + NADP+ (R10122, EC 1.3.1.10). Catalysed by enoyl-[acyl-carrier protein] reductase I: fabI.
10) Pimeloyl-[acyl-carrier protein] methyl ester => Pimeloyl-[acyl-carrier protein]. Pimeloyl-[acyl-carrier protein] methyl ester + H2O <=> Pimeloyl-[acyl-carrier protein] + Methanol (R09725, EC 3.1.1.85). Catalysed by pimeloyl-[acyl-carrier protein] methyl ester esterase: bioH (MON37_11330).

Reaction sequence 2 (genes listed for only part of it)
1) Pimeloyl-[acyl-carrier protein] => 8-Amino-7-oxononanoate. Reaction R10124. No gene is listed for this step.
2) New starting compound: Pimeloyl-CoA => 8-Amino-7-oxononanoate. Reaction R03210. No gene is listed for this step.
3) 8-Amino-7-oxononanoate => 7,8-Diaminononanoate. S-Adenosyl-L-methionine + 8-Amino-7-oxononanoate <=> S-Adenosyl-4-methylthio-2-oxobutanoate + 7,8-Diaminononanoate (R03231, EC 2.6.1.62). Catalysed by adenosylmethionine---8-amino-7-oxononanoate aminotransferase: bioA (MON37_02185).
4) 7,8-Diaminononanoate => Dethiobiotin. ATP + 7,8-Diaminononanoate + CO2 <=> ADP + Orthophosphate + Dethiobiotin (R03182, EC 6.3.3.3). Catalysed by dethiobiotin synthetase: bioD (MON37_02190).
5) Dethiobiotin => Biotin. Dethiobiotin + Sulfur donor + 2 S-Adenosyl-L-methionine + 2 e- + 2 H+ <=> Biotin + 2 L-Methionine + 2 5'-Deoxyadenosine (R01078, EC 2.8.1.6). Catalysed by biotin synthase: bioB (MON37_06220).

Further reactions
* 8-Amino-7-(carboxyamino)nonanoate => Dethiobiotin. 8-Amino-7-(carboxyamino)nonanoate + ATP <=> Dethiobiotin + ADP + Orthophosphate (R12934, EC 6.3.3.3). Catalysed by dethiobiotin synthetase: bioD.
* Biotin => Biotinyl-5'-AMP. ATP + Biotin <=> Diphosphate + Biotinyl-5'-AMP (R01074, EC 6.3.4.15). Catalysed by biotin---[acetyl-CoA-carboxylase] ligase / type III pantothenate kinase: MON37_01240.
* Biotinyl-5'-AMP => Holo-[carboxylase]. Biotinyl-5'-AMP + Apo-[carboxylase] <=> AMP + Holo-[carboxylase] (R05145, EC 6.3.4.15). Catalysed by biotin---[acetyl-CoA-carboxylase] ligase / type III pantothenate kinase: MON37_01240.

Name of this pathway: Biotin metabolism - Morococcus cerebrosus
KEGG pathway mcer00780
Class: Metabolism > Metabolism of cofactors and vitamins

Biotin (vitamin H or vitamin B7) is the essential cofactor of biotin-dependent carboxylases, such as pyruvate carboxylase and acetyl-CoA carboxylase. Mammals cannot synthesize biotin, while in bacteria, fungi, and plants it is synthesized from pimelate thioester through different pathways. In E. coli and many organisms, pimelate thioester is derived from malonyl-ACP. The pathway starts with the methylation to malonyl-ACP methyl ester, followed by the fatty acid chain elongation cycle to form pimeloyl-ACP methyl ester, which is then demethylated to form pimeloyl-ACP. Pimeloyl-ACP is converted to biotin through the final four steps in the biotin bicyclic ring assembly, which are conserved among biotin-producing organisms. In B. subtilis, biotin is derived from pimeloyl-ACP formed by oxidative cleavage of long-chain acyl-ACPs. Some bacteria synthesize biotin from pimeloyl-CoA derived from pimelate. Biotin is covalently attached to biotin-dependent carboxylase by biotin protein ligase, also known as holocarboxylase synthase in mammals, to form an active holocarboxylase. After degradation of the biotinylated carboxylase into biocytin, it is further degraded by biotinidase to release free biotin, which is recycled in holocarboxylase synthesis. Biotin is catabolized by beta-oxidation of the valeric acid side chain or oxidation of sulfur in the heterocyclic ring.

Modules complete in this genome
* Pimeloyl-ACP biosynthesis, BioC-BioH pathway, malonyl-ACP => pimeloyl-ACP (M00572)
